Carbohydrate-active enzymes of one genome, by CAZy family (locus or protein name [GenBank protein]).
Glycoside Hydrolases (GH) in 19 proteins; GlycosylTransferases (GT) in 25 proteins; Carbohydrate-Binding Modules (CBM) in 9 proteins

GH1
  KP610_09275 [XTB09574.1]
GH2
  KP610_08655 [XTB09459.1]
GH3
  KP610_00375 [XTB10384.1]
GH13
  KP610_12995 [XTB10265.1]
  KP610_00850 [XTB10476.1]
GH20
  KP610_08620 [XTB09452.1]
GH23
  KP610_11130 [XTB09918.1]
GH23+CBM50+CBM50
  KP610_10545 [XTB09810.1]
GH29
  KP610_02710 [XTB10824.1]
GH33
  KP610_02630 [XTB10809.1]
GH36
  KP610_07425 [XTB09223.1]
GH57
  KP610_07050 [XTB09151.1]
  KP610_05575 [XTB11361.1]
GH63
  KP610_05130 [XTB11275.1]
GH77
  KP610_11625 (MalQ) [XTB10011.1]
GH166
  KP610_08110 [XTB09354.1]
GH171
  KP610_10315 [XTB09768.1]
GHnc
  KP610_02745 [XTB10830.1]
GT2
  KP610_10950 [XTB09886.1]
  KP610_07185 [XTB09176.1]
  KP610_07270 [XTB09193.1]
  KP610_07305 [XTB09199.1]
  KP610_07255 [XTB09190.1]
  KP610_10335 [XTB09771.1]
  KP610_07240 [XTB09187.1]
GT4
  KP610_02210 [XTB10726.1]
  KP610_07840 [XTB09303.1]
  KP610_10020 [XTB09712.1]
  KP610_07355 [XTB09209.1]
GT5
  KP610_07965 (GlgA) [XTB09327.1]
GT25
  KP610_07295 [XTB09197.1]
  KP610_07310 (fragment) [XTB09200.1]
GT26
  KP610_09230 [XTB09565.1]
GT28
  KP610_06235 [XTB11480.1]
  KP610_09715 (MurG) [XTB09653.1]
GT32
  KP610_07350 [XTB09208.1]
GT35
  KP610_11750 [XTB10035.1]
GT51
  KP610_08705 [XTB09468.1]
  KP610_10515 (PbpC) [XTB09804.1]
GT119
  KP610_06855 (RodA) [XTB09115.1]
  KP610_06075 (FtsW) [XTB11450.1]
GTnc
  KP610_09405 [XTB09598.1]
  KP610_09410 [XTB09599.1]
CBM48
  KP610_03480 [XTB10965.1]
CBM48+GH13
  KP610_00820 (GlgX) [XTB10470.1]
CBM50
  KP610_11135 [XTB09919.1]
  KP610_00345 [XTB10378.1]
  KP610_08695 [XTB09466.1]
CBM50+CBM50
  KP610_06595 [XTB11548.1]
  KP610_11330 [XTB09954.1]
  KP610_00045 [XTB10324.1]

The entry described above is Treponema denticola SP43.